Organism: Lotus japonicus
Source: MapMan bin assignment (PLAZA 5.0)

RAB-GTPase activities (50):
Lj1g0021348, Lj3g0026386, Lj1g0009033, Lj5g0022612, Lj4g0023566, Lj1g0000608, Lj4g0004642, Lj6g0005290, Lj5g0010565, Lj3g0016841, Lj5g0027747, Lj2g0009740, Lj3g0009371, Lj5g0015726, Lj1g0018154, LjContig00141g0027574, Lj4g0020597, Lj3g0001838, Lj1g0009774, Lj3g0023195, Lj4g0004353, Lj3g0025391, Lj4g0022684, Lj3g0027134, Lj3g0004333,
Lj5g0018304, Lj5g0004494, Lj3g0000701, Lj4g0017239, Lj4g0015266, LjContig00141g0027204, Lj6g0017937, Lj5g0002372, Lj4g0017945, Lj3g0004222, Lj1g0025812, Lj3g0009737, Lj1g0015104, Lj6g0003168, Lj3g0021585, Lj1g0008196, Lj3g0016179, Lj6g0017339, Lj3g0007666, Lj1g0026520, Lj2g0016887, Lj1g0004258, Lj5g0011978, Lj6g0009605, Lj4g0015238

Golgin-mediated (8):
Lj1g0019249, Lj2g0004784, Lj2g0006103, Lj2g0014691, Lj2g0026665, Lj3g0009081, Lj4g0010445, Lj4g0025474

RAB-GTPase activation (17):
Lj3g0018788, Lj4g0002653, Lj5g0020927, Lj1g0003950, Lj3g0007348, Lj4g0016900, Lj3g0020450, Lj3g0001987, Lj5g0024475, LjContig00081g0006770, Lj2g0010421, Lj6g0007266, Lj4g0019846, Lj5g0015647, Lj3g0006119, Lj6g0011356, Lj4g0000869

RAB-GTPase guanyl-nucleotide exchange (1):
Lj3g0010315

RAB-GTPase membrane association (18):
Lj4g0004931, Lj5g0024608, Lj5g0025768, Lj5g0007561, Lj3g0012699, Lj1g0003588, Lj4g0017678, Lj4g0027332, Lj2g0000281, Lj4g0027710, Lj1g0023489, Lj2g0026862, LjContig00357g0026504, Lj3g0020222, Lj1g0007093, Lj3g0021836, Lj3g0017587, Lj6g0016491

RAB5-RAB7-dependent pathway (13):
Lj4g0026003, LjContig00141g0027574, Lj1g0008302, Lj3g0015527, Lj4g0010011, Lj3g0004290, Lj3g0025144, Lj1g0011228, Lj5g0004494, Lj3g0025391, Lj4g0017239, Lj6g0017339, Lj3g0003229

TRAPP-II complex-specific components (6):
Lj1g0014054, Lj2g0020807, Lj3g0020332, Lj4g0012636, Lj4g0020818, Lj5g0022357

TRAPP-III-complex-specific components (3):
Lj1g0000064, Lj4g0003913, Lj6g0010661

GARP/EARP complexes (6):
Lj1g0012423, Lj3g0000902, Lj5g0013347, Lj5g0027584, Lj6g0004300, Lj6g0008612

HOPS/CORVET complexes (12):
Lj1g0016074, Lj1g0027558, Lj2g0023524, Lj3g0000602, Lj3g0003932, Lj3g0005152, Lj3g0020816, Lj3g0026116, Lj5g0013282, Lj6g0014906, Lj6g0020016, LjContig00448g0016984

MapMan bin: Vesicle trafficking > post-Golgi trafficking > vesicle tethering
Identifier: 22.3.4
Parent bin: Vesicle trafficking > post-Golgi trafficking
Child terms with annotated genes: Vesicle trafficking > post-Golgi trafficking > vesicle tethering > RAB-GTPase activities (50); Vesicle trafficking > post-Golgi trafficking > vesicle tethering > Golgin-mediated tethering (8); Vesicle trafficking > post-Golgi trafficking > vesicle tethering > RAB-GTPase activation (17); Vesicle trafficking > post-Golgi trafficking > vesicle tethering > RAB-GTPase guanyl-nucleotide exchange (1); Vesicle trafficking > post-Golgi trafficking > vesicle tethering > RAB-GTPase membrane association (18); Vesicle trafficking > post-Golgi trafficking > vesicle tethering > RAB5-RAB7-dependent pathway (13); Vesicle trafficking > post-Golgi trafficking > vesicle tethering > TRAPP-II complex-specific components (6); Vesicle trafficking > post-Golgi trafficking > vesicle tethering > TRAPP-III-complex-specific components (3); Vesicle trafficking > post-Golgi trafficking > vesicle tethering > GARP/EARP complexes (6); Vesicle trafficking > post-Golgi trafficking > vesicle tethering > HOPS/CORVET tethering complexes (12)
